# Carbapenem biosynthesis - Rhizobium jaguaris
KEGG pathway rjg00332
Organism: Rhizobium jaguaris (Prokaryotes > Bacteria > Alphaproteobacteria > Rhizobium)
Projected from a reference pathway through KEGG orthologs, so not all of it need apply to this organism.
Class: Metabolism > Biosynthesis of other secondary metabolites

Reactions
L-Glutamate => L-Glutamyl 5-phosphate. ATP + L-Glutamate <=> ADP + L-Glutamyl 5-phosphate (R00239, EC 2.7.2.11). Catalysed by glutamate 5-kinase: CCGE525_21855.
L-Glutamyl 5-phosphate => L-Glutamate 5-semialdehyde. L-Glutamate 5-semialdehyde + Orthophosphate + NADP+ <=> L-Glutamyl 5-phosphate + NADPH + H+ (R03313, EC 1.2.1.41). Catalysed by glutamate-5-semialdehyde dehydrogenase: CCGE525_21860.
